EMBL GEMs Saccharomonospora marina XMU15: Nucleotide Salvage Pathway
Organism: Saccharomonospora marina XMU15
89 reactions and 66 genes.
The model file names no subsystems; reactions are grouped by the subsystem or pathway that their identifiers have in BiGG, VMH, KEGG or MetaCyc, so a group may be only a fragment of its pathway.

1. Adenosine deaminase (ADA), EC 3.5.4.4
   Adenosine + H+ + H2O => Inosine + Ammonium  (cytosol)
   Genes: WP_009152520.1

2. Inosine hydrolase (INSH), EC 3.2.2.8
   H2O + Inosine => Hypoxanthine + D-Ribose  (cytosol)
   Genes: WP_009155466.1

3. Hypoxanthine dehydrogenase (HXAND), EC 1.17.1.4
   H2O + Hypoxanthine + Nicotinamide adenine dinucleotide => H+ + Nicotinamide adenine dinucleotide - reduced + Xanthine  (cytosol)
   Genes: WP_009153402.1 or WP_009153405.1 or WP_009154196.1

4. Purine-nucleoside phosphorylase (Xanthosine) (PUNP7), EC 2.4.2.1
   Phosphate + Xanthosine <=> Alpha-D-Ribose 1-phosphate + Xanthine  (cytosol)
   Genes: WP_009152535.1

5. Purine-nucleoside phosphorylase (Adenosine) (PUNP1), EC 2.4.2.1
   Adenosine + Phosphate <=> Adenine + Alpha-D-Ribose 1-phosphate  (cytosol)
   Genes: WP_009152535.1

6. Adenine phosphoribosyltransferase (ADPT), EC 2.4.2.8
   Adenine + 5-Phospho-alpha-D-ribose 1-diphosphate => AMP + Diphosphate  (cytosol)
   Genes: WP_009154998.1

7. Purine-nucleoside phosphorylase (Deoxyadenosine) (PUNP2), EC 2.4.2.1
   Deoxyadenosine + Phosphate <=> 2-Deoxy-D-ribose 1-phosphate + Adenine  (cytosol)
   Genes: WP_009152535.1

8. Deoxyuridine phosphorylase (DURIPP), EC 2.4.2.4
   Deoxyuridine + Phosphate <=> 2-Deoxy-D-ribose 1-phosphate + Uracil  (cytosol)
   Genes: WP_009155804.1

9. Purine-nucleoside phosphorylase (Deoxyguanosine) (PUNP4), EC 2.4.2.4
   Deoxyguanosine + Phosphate <=> 2-Deoxy-D-ribose 1-phosphate + Guanine  (cytosol)
   Genes: WP_009152535.1

10. Purine-nucleoside phosphorylase (Deoxyinosine) (PUNP6), EC 2.4.2.4
   Deoxyinosine + Phosphate <=> 2-Deoxy-D-ribose 1-phosphate + Hypoxanthine  (cytosol)
   Genes: WP_009152535.1

11. Thymidine phosphorylase (TMDPP), EC 2.4.2.4
   Phosphate + Thymidine <=> 2-Deoxy-D-ribose 1-phosphate + Thymine  (cytosol)
   Genes: WP_009152518.1 or WP_009155804.1

12. Hypoxanthine phosphoribosyltransferase (Hypoxanthine) (HXPRT), EC 2.4.2.8
   Hypoxanthine + 5-Phospho-alpha-D-ribose 1-diphosphate => IMP + Diphosphate  (cytosol)
   Genes: WP_009156538.1

13. Purine-nucleoside phosphorylase (Inosine) (PUNP5), EC 2.4.2.15
   Inosine + Phosphate <=> Hypoxanthine + Alpha-D-Ribose 1-phosphate  (cytosol)
   Genes: WP_009152535.1

14. Purine-nucleoside phosphorylase (Guanosine) (PUNP3), EC 2.4.2.15
   Guanosine + Phosphate <=> Guanine + Alpha-D-Ribose 1-phosphate  (cytosol)
   Genes: WP_009152535.1

15. Guanine phosphoribosyltransferase (GUAPRT), EC 2.4.2.8
   Guanine + 5-Phospho-alpha-D-ribose 1-diphosphate => GMP + Diphosphate  (cytosol)

16. Guanylate kinase (GMP:ATP) (GK1), EC 2.7.4.8
   ATP + GMP <=> ADP + GDP  (cytosol)
   Genes: WP_009154946.1

17. Pyrimidine-nucleoside phosphorylase (uracil) (PYNP2r), EC 2.4.2.3
   Phosphate + Uridine <=> Alpha-D-Ribose 1-phosphate + Uracil  (cytosol)
   Genes: WP_009155804.1

18. Pyrimidine oxygenase (PYROX)
   H+ + Nicotinamide adenine dinucleotide - reduced + O2 + Uracil => Nicotinamide adenine dinucleotide + Ureidoacrylate peracid  (cytosol)
   Genes: WP_009153104.1 and WP_009156867.1

19. Peroxyureidoacrylate hydrolase (URACPAH), EC 3.5.1.110
   H2O + Ureidoacrylate peracid => Carbamate + H+ + Peroxyaminoacrylate  (cytosol)
   Genes: WP_009152327.1

20. Carbamate deaminase (CBMD), EC 4.2.1.104
   Carbamate + 2 H+ => CO2 + Ammonium  (cytosol)
   Genes: none (spontaneous)

21. Peroxyaminoacrylate reductase (POAACR)
   Nicotinamide adenine dinucleotide - reduced + Peroxyaminoacrylate => 3-Aminoacrylate + H2O + Nicotinamide adenine dinucleotide  (cytosol)
   Genes: WP_009155095.1

22. 3-aminoacrylate hydrolase (3AMACHYD), EC 3.5.1.-
   3-Aminoacrylate + H+ + H2O => Malonate semialdehyde + Ammonium  (cytosol)
   Genes: WP_009154114.1

23. Uracil phosphoribosyltransferase (UPPRT), EC 2.4.2.9
   5-Phospho-alpha-D-ribose 1-diphosphate + Uracil => Diphosphate + UMP  (cytosol)
   Genes: WP_009152528.1 or WP_009154953.1

24. 5'-nucleotidase (UMP) (NTD2), EC 3.1.3.5
   H2O + UMP => Phosphate + Uridine  (cytosol)
   Genes: WP_009156482.1

25. Uridine kinase  ATPUridine (URIK1), EC 2.7.1.48
   ATP + Uridine => ADP + H+ + UMP  (cytosol)
   Genes: WP_009157117.1

26. UMP kinase (UMPK), EC 2.7.4.4
   ATP + UMP <=> ADP + UDP  (cytosol)
   Genes: WP_009153043.1 or WP_083840919.1

27. Uridine kinase (GTP:Uridine) (URIK2), EC 2.7.1.48
   GTP + Uridine => GDP + H+ + UMP  (cytosol)
   Genes: WP_009157117.1

28. Xanthine dehydrogenase (XAND), EC 1.17.1.4
   H2O + Nicotinamide adenine dinucleotide + Xanthine => H+ + Nicotinamide adenine dinucleotide - reduced + Urate  (cytosol)
   Genes: WP_009152336.1 or WP_009153402.1 or WP_009153405.1 or WP_009154196.1

29. Adenylate kinase (ADK1), EC 2.7.4.3
   AMP + ATP <=> 2 ADP  (cytosol)
   Genes: WP_009152398.1

30. Adentylate kinase (GTP) (ADK3), EC 2.7.4.4
   AMP + GTP <=> ADP + GDP  (cytosol)
   Genes: WP_009152398.1

31. Adenylate cyclase (ADNCYC), EC 4.6.1.1
   ATP => CAMP + Diphosphate  (cytosol)
   Genes: WP_009155510.1 or WP_040925493.1 or WP_040926017.1

32. 3',5'-cyclic-nucleotide phosphodiesterase (PDE1), EC 3.1.4.53
   CAMP + H2O => AMP + H+  (cytosol)
   Genes: WP_009155606.1

33. Adenosine kinase (ADNK1), EC 2.7.1.74
   Adenosine + ATP => ADP + AMP + H+  (cytosol)
   Genes: WP_009153126.1

34. Ap4A synthetase (AP4AS), EC 2.7.7
   2 ATP + H+ => P1,P4-Bis(5'-adenosyl) tetraphosphate + Diphosphate  (cytosol)
   Genes: WP_009155560.1

35. Ap4A hydrolase (AP4AH), EC 3.6.1.41
   P1,P4-Bis(5'-adenosyl) tetraphosphate + H2O => 2 ADP + 2 H+  (cytosol)
   Genes: WP_009155020.1

36. ATP amine hydrolysis (spontaneous) (ATPHs), EC 3.5.4.18
   ATP + H+ + H2O => ITP + Ammonium  (cytosol)
   Genes: none (spontaneous)

37. Adentylate kinase (ITP) (ADK4)
   AMP + ITP <=> ADP + IDP  (cytosol)
   Genes: WP_009152398.1

38. Nucleoside-triphosphatase (ITP) (NTP10), EC 3.6.1.5
   H2O + ITP => H+ + IDP + Phosphate  (cytosol)
   Genes: WP_009155919.1

39. Nucleoside triphosphate pyrophosphorylase (itp) (NTPP9), EC 3.6.1.8
   H2O + ITP => H+ + IMP + Diphosphate  (cytosol)
   Genes: WP_009155631.1

40. Cytosine deaminase (CSND), EC 3.5.4.1
   Cytosine + H+ + H2O => Ammonium + Uracil  (cytosol)
   Genes: WP_009156681.1

41. Cytidine deaminase (CYTD), EC 3.5.4.5
   Cytidine + H+ + H2O => Ammonium + Uridine  (cytosol)
   Genes: WP_009152517.1

42. ATP:cytidine 5'-phosphotransferase (CYTDK1), EC 2.7.1.48
   ATP + Cytidine => ADP + CMP + H+  (cytosol)
   Genes: WP_009157117.1

43. Cytidine kinase (GTP) (CYTDK2), EC 2.7.1.48
   Cytidine + GTP => CMP + GDP + H+  (cytosol)
   Genes: WP_009157117.1

44. Cytidylate kinase (CMP) (CYTK1), EC 2.7.4.25
   ATP + CMP <=> ADP + CDP  (cytosol)
   Genes: WP_083840919.1

45. Nucleoside-diphosphate kinase (ATP:CDP) (NDPK3), EC 2.7.4.6
   ATP + CDP <=> ADP + CTP  (cytosol)
   Genes: WP_009153323.1

46. Nucleoside-triphosphatase (CTP) (NTP5), EC 3.6.1.5
   CTP + H2O => CDP + H+ + Phosphate  (cytosol)
   Genes: WP_009155919.1

47. Ribonucleoside-diphosphate reductase (CDP) (RNDR3), EC 1.17.4.1
   CDP + Reduced thioredoxin => DCDP + H2O + Oxidized thioredoxin  (cytosol)
   Genes: WP_009155323.1 or WP_009155484.1 or WP_040925780.1 or (WP_009154853.1 and WP_009154854.1)

48. Cytidylate kinase (dCMP) (CYTK2), EC 2.7.4.25
   ATP + DCMP <=> ADP + DCDP  (cytosol)
   Genes: WP_083840919.1

49. Nucleoside-diphosphate kinase (ATP:dCDP) (NDPK7), EC 2.7.4.6
   ATP + DCDP <=> ADP + DCTP  (cytosol)
   Genes: WP_009153323.1

50. DCTP deaminase (DCTPD), EC 3.5.4.13
   DCTP + H+ + H2O => DUTP + Ammonium  (cytosol)
   Genes: WP_009157146.1

51. DUTP diphosphatase (DUTPDP), EC 3.6.1.23
   DUTP + H2O => DUMP + H+ + Diphosphate  (cytosol)
   Genes: WP_009153917.1

52. 5'-nucleotidase (dUMP) (NTD1), EC 3.1.3.89
   DUMP + H2O => Deoxyuridine + Phosphate  (cytosol)
   Genes: WP_009156482.1

53. Thymidylate synthase (TMDS), EC 2.1.1.45
   DUMP + 5,10-Methylenetetrahydrofolate => 7,8-Dihydrofolate + DTMP  (cytosol)
   Genes: WP_009153783.1 or WP_009154227.1

54. DTMP kinase (DTMPK), EC 2.7.4.9
   ATP + DTMP <=> ADP + DTDP  (cytosol)
   Genes: WP_009155941.1 or WP_040925871.1

55. Nucleoside-diphosphate kinase (ATP:dTDP) (NDPK4), EC 2.7.4.6
   ATP + DTDP <=> ADP + DTTP  (cytosol)
   Genes: WP_009153323.1

56. Nucleoside triphosphate pyrophosphorylase (dttp) (NTPP7), EC 3.6.1.19
   DTTP + H2O => DTMP + H+ + Diphosphate  (cytosol)
   Genes: WP_009156076.1

57. 5'-nucleotidase (dTMP) (NTD5), EC 3.1.3.89
   DTMP + H2O => Phosphate + Thymidine  (cytosol)
   Genes: WP_009156482.1

58. Nucleoside-diphosphate kinase (ATP:dUDP) (NDPK6), EC 2.7.4.6
   ATP + DUDP <=> ADP + DUTP  (cytosol)
   Genes: WP_009153323.1

59. Nucleoside triphosphate pyrophosphorylase (dctp) (NTPP3), EC 3.6.1.65
   DCTP + H2O => DCMP + H+ + Diphosphate  (cytosol)
   Genes: WP_009152118.1 or WP_009155967.1 or WP_009156076.1

60. Nucleoside triphosphate pyrophosphorylase (ctp) (NTPP4), EC 3.6.1.8
   CTP + H2O => CMP + H+ + Diphosphate  (cytosol)
   Genes: WP_009152118.1 or WP_009155967.1 or WP_009156076.1

61. Diguanylate cyclase (DGUNC)
   2 GTP => 2 Diphosphate + Cyclic diguanosine monophosphate  (cytosol)
   Genes: WP_009152341.1 or WP_009154261.1 or WP_009154856.1 or WP_009155598.1 or WP_009156707.1 or WP_009156717.1 or WP_009156718.1 or WP_009157266.1 or WP_083840979.1 or WP_083841058.1

62. GTP diphosphohydrolase (GTPH1), EC 3.6.1.5
   GTP + 2 H2O => GMP + 2 H+ + 2 Phosphate  (cytosol)
   Genes: WP_040926513.1

63. GTP amine hydrolysis (spontaneous) (GTPHs)
   GTP + H+ + H2O => Ammonium + XTP  (cytosol)
   Genes: none (spontaneous)

64. Nucleoside triphosphate pyrophosphorylase (xtp) (NTPP11), EC 3.6.1.66
   H2O + XTP => H+ + Diphosphate + Xanthosine 5'-phosphate  (cytosol)
   Genes: WP_009155631.1

65. Guanylate cyclase (GUACYC), EC 4.6.1.2
   GTP => 3',5'-Cyclic GMP + Diphosphate  (cytosol)
   Genes: WP_040925493.1

66. 3',5'-cyclic-nucleotide phosphodiesterase (PDE4), EC 3.1.4.35
   3',5'-Cyclic GMP + H2O => GMP + H+  (cytosol)
   Genes: WP_009155606.1

67. Linear diguanylate phosphodiesterase (LDGUNPD)
   H2O + 5-Phosphoguanylyl(3->5)guanosine => 2 GMP + H+  (cytosol)

68. Nucleoside-diphosphate kinase (ATP:GDP) (NDPK1), EC 2.7.4.6
   ATP + GDP <=> ADP + GTP  (cytosol)
   Genes: WP_009153323.1

69. Nucleoside-diphosphate kinase (ATP:UDP) (NDPK2), EC 2.7.4.6
   ATP + UDP <=> ADP + UTP  (cytosol)
   Genes: WP_009153323.1

70. Nucleoside triphosphate pyrophosphorylase (utp) (NTPP8), EC 3.6.1.8
   H2O + UTP => H+ + Diphosphate + UMP  (cytosol)
   Genes: WP_009156076.1

71. Nicotinate-nucleotide adenylyltransferase (NNATr), EC 2.7.7.18
   ATP + H+ + Nicotinate D-ribonucleotide <=> Deamino-NAD+ + Diphosphate  (cytosol)
   Genes: WP_009153335.1

72. Nucleoside-triphosphatase (GTP) (NTP3), EC 3.6.5.6
   GTP + H2O => GDP + H+ + Phosphate  (cytosol)
   Genes: WP_009155919.1

73. Nucleoside triphosphate pyrophosphorylase (gtp) (NTPP2), EC 3.6.1.8
   GTP + H2O => GMP + H+ + Diphosphate  (cytosol)
   Genes: WP_009151776.1 or WP_009151859.1 or WP_009156076.1

74. Nucleoside triphosphate pyrophosphorylase (atp) (NTPP6), EC 3.6.1.8
   ATP + H2O => AMP + H+ + Diphosphate  (cytosol)
   Genes: WP_009156076.1

75. Nucleoside triphosphate tripolyhydrolase (NTPTP2)
   GTP + H2O => Guanosine + Inorganic triphosphate  (cytosol)
   Genes: WP_040925616.1

76. Ribonucleoside-diphosphate reductase (ADP) (RNDR1), EC 1.17.4.1
   ADP + Reduced thioredoxin => DADP + H2O + Oxidized thioredoxin  (cytosol)
   Genes: WP_009155323.1 or WP_009155484.1 or WP_040925780.1 or (WP_009154853.1 and WP_009154854.1)

77. Deoxyadenylate kinase (DADK), EC 2.7.4.3
   ATP + DAMP <=> ADP + DADP  (cytosol)
   Genes: WP_009157254.1

78. Nucleoside-diphosphate kinase (ATP:dADP) (NDPK8), EC 2.7.4.6
   ATP + DADP <=> ADP + DATP  (cytosol)
   Genes: WP_009153323.1

79. DATP amine hydrolysis (spontaneous) (DATPHs)
   DATP + H+ + H2O => DITP + Ammonium  (cytosol)
   Genes: none (spontaneous)

80. Nucleoside triphosphate pyrophosphorylase (ditp) (NTPP10), EC 3.6.1.66
   DITP + H2O => DIMP + H+ + Diphosphate  (cytosol)
   Genes: WP_009155631.1

81. 5'-nucleotidase (dIMP) (NTD12)
   DIMP + H2O => Deoxyinosine + Phosphate  (cytosol)

82. Nucleoside triphosphate pyrophosphorylase (datp) (NTPP5), EC 3.6.1.19
   DATP + H2O => DAMP + H+ + Diphosphate  (cytosol)
   Genes: WP_009156076.1

83. Ribonucleoside-diphosphate reductase (GDP) (RNDR2), EC 1.17.4.1
   GDP + Reduced thioredoxin => DGDP + H2O + Oxidized thioredoxin  (cytosol)
   Genes: WP_009155323.1 or WP_009155484.1 or WP_040925780.1 or (WP_009154853.1 and WP_009154854.1)

84. Deoxyguanylate kinase (dGMP:ATP) (DGK1), EC 2.7.4.8
   ATP + DGMP <=> ADP + DGDP  (cytosol)
   Genes: WP_009154946.1

85. Nucleoside-diphosphate kinase (ATP:dGDP) (NDPK5), EC 2.7.4.6
   ATP + DGDP <=> ADP + DGTP  (cytosol)
   Genes: WP_009153323.1

86. Nucleoside triphosphate pyrophosphorylase (dgtp) (NTPP1), EC 3.6.1.19
   DGTP + H2O => DGMP + H+ + Diphosphate  (cytosol)
   Genes: WP_009151776.1 or WP_009151859.1 or WP_009156076.1

87. Nucleoside triphosphate tripolyhydrolase (NTPTP1), EC 3.1.5.1
   DGTP + H2O => Deoxyguanosine + Inorganic triphosphate  (cytosol)
   Genes: WP_040925616.1

88. Ribonucleoside-diphosphate reductase (UDP) (RNDR4), EC 1.17.4.1
   Reduced thioredoxin + UDP => DUDP + H2O + Oxidized thioredoxin  (cytosol)
   Genes: WP_009155323.1 or WP_009155484.1 or WP_040925780.1 or (WP_009154853.1 and WP_009154854.1)

89. Xanthosine hydrolase (XTSNH), EC 3.2.2.1
   H2O + Xanthosine => D-Ribose + Xanthine  (cytosol)
   Genes: WP_009155466.1

Genes: WP_009154114.1, WP_009152520.1, WP_009152398.1, WP_009155510.1, WP_040925493.1, WP_040926017.1, WP_009153126.1, WP_009154998.1, WP_009155020.1, WP_009155560.1, WP_009156681.1, WP_009152517.1, WP_009157117.1, WP_083840919.1, WP_009157254.1, WP_009157146.1, WP_009154946.1, WP_009152341.1, WP_009154261.1, WP_009154856.1, WP_009155598.1, WP_009156707.1, WP_009156717.1, WP_009156718.1, WP_009157266.1, WP_083840979.1, WP_083841058.1, WP_009155941.1, WP_040925871.1, WP_009155804.1, WP_009153917.1, WP_040926513.1, WP_009153402.1, WP_009153405.1, WP_009154196.1, WP_009156538.1, WP_009155466.1, WP_009153323.1, WP_009153335.1, WP_009156482.1, WP_009155919.1, WP_009151776.1, WP_009151859.1, WP_009156076.1, WP_009155631.1, WP_009152118.1, WP_009155967.1, WP_040925616.1, WP_009155606.1, WP_009155095.1, WP_009152535.1, WP_009153104.1, WP_009156867.1, WP_009155323.1, WP_009155484.1, WP_040925780.1, WP_009154853.1, WP_009154854.1, WP_009152518.1, WP_009153783.1, WP_009154227.1, WP_009153043.1, WP_009152528.1, WP_009154953.1, WP_009152327.1, WP_009152336.1